Metabolism of RNA

Organism: Caenorhabditis elegans
Source: Reactome R-CEL-8953854; GO: RNA metabolic process (GO:0016070)

Inferred computationally, by protein orthology, from the curated human pathway; names of forms and residue numbers follow that pathway's proteins.

Contains the pathways:
- mRNA Capping (followed by: Processing of Capped Intronless Pre-mRNA)
- Processing of Capped Intronless Pre-mRNA
- tRNA processing
- mRNA Editing
- Processing of Capped Intron-Containing Pre-mRNA
- Nonsense-Mediated Decay (NMD)
- Non-coding RNA Metabolism
- Regulation of mRNA stability by proteins that bind AU-rich elements
- Nuclear RNA decay
- Deadenylation-dependent mRNA decay
- rRNA processing

PMID: 20961978

Members (sub-pathways included) (491): A0A168H365, A0A3P6MY32, B0280.9, C06A1.3, C09H5.7, C11D2.4, C16C10.4, C16C8.14, C16C8.16, C16C8.4, C18A3.3, C23G10.1, C24H11.1, C24H11.2, C24H11.5, C25A6.1, C27B7.6, C34D4.2, C35D6.4, C46F11.4, C47A4.3, C47E8.4, C48B6.2, C49H3.4, D1007.4, F02E9.10, F10E9.5, F13H8.2, F20D6.6, F22D6.9, F23B12.1, F23F1.5, F25B3.4, F25B5.3, F26B1.5, F29A7.6, F30A10.9, F37A4.2, F38C2.7, F40E3.5, F42G8.8, F44B9.9, F49D11.10, F49E11.7, F52C6.2, F52C6.3, F52H3.6, F55F8.3, F58G1.3, H20J04.4, K05C4.5, K07A1.15, P34350, R05D3.8, R08A2.2, R08C7.8, R13A5.11, T01B7.5, T02H6.1, T07F10.3, T10B5.3, T16G12.7, T20B12.3, T22H9.1, T23G11.4, T25B9.2, T26A8.4, T26G10.1, Y116A8C.19, Y116A8C.20, Y23H5B.5, Y34D9A.7, Y41C4A.9, Y45F10D.7, Y48A6C.4, Y48C3A.18, Y51H7C.7, Y53C12B.1, Y53G8AR.6, Y57G11A.5, Y60A9.3, Y61A9LA.10, Y66D12A.8, Y69E1A.4, Y6B3B.9, Y71G12B.30, Y75B8A.7, ZC434.4, ZC477.2, ZK1127.5, ZK354.9, ZK616.1, ZK795.3, ZK938.1, acin-1, adr-2, akt-1, akt-2, aly-3, ama-1, bcas-2, bop-1, bud-13, bud-31, cacn-1, casc-3, ccch-1, ccch-2, ccch-5, ccdc-12, ccdc-55, cdc-5L, cdk-7, cdl-1, cel-1, cey-1, cey-2, cey-3, cey-4, cfim-1, cfim-2, cgh-1, clpf-1, cpf-1, cpf-2, cpsf-1, cpsf-2, cpsf-3, cpsf-4, crn-3, crn-5, ctnb-1, cus-2, cwc-15, cyh-1, cyn-1, cyn-10, cyn-11, cyn-12, cyn-15, cyn-16, cyn-4, dcaf-13, dcap-1, dcap-2, dcs-1, dct-13, ddx-15, ddx-23, ddx-35, ddx-46, ddx-52, dib-1, dis-3, dnj-30, edc-3, eftu-2, eif-4A3, emb-4, emg-1, erfa-1, erfa-3, exos-1, exos-2, exos-3, exos-4.1, exos-7, exos-8, exos-9, fib-1, fipp-1, ftt-2, fubl-1, fubl-2, fubl-3, fubl-4, fust-1, gad-1, gkow-1, gla-3, gpch-1, gsp-2, gsp-3, gsp-4, gtf-2F1, gtf-2F2, gtf-2H1, gtf-2H2C, gtf-2H3, gtf-2H4, gtf-2H5, gut-2, hbs-1, hel-1, hrpa-1, hrpf-1, hrpf-2, hrpk-1, hrpk-2, hrpl-1, hrpr-1, hrpu-1, ife-1, ifg-1, imb-2, isy-1, krr-1, let-504, let-716, let-858, let-92, lpd-7, lsm-1, lsm-3, lsm-4, lsm-5, lsm-6, lsm-7, lsm-8, mag-1, mak-1, mak-2, mel-46, mex-5, mex-6, mfap-1, mnat-1, moe-3, mog-1, mog-2, mog-3, mog-4, mog-5, mtr-4, ncbp-1, ncbp-2, nol-14, nol-56, nol-58, nol-6, nol-9, npp-1, npp-10, npp-11, npp-12, npp-13, npp-14, npp-15, npp-16, npp-18, npp-19, npp-2, npp-20, npp-21, npp-22, npp-23, npp-3, npp-5, npp-6, npp-7, npp-8, nst-1, nxf-1, nxf-2, nxt-1, oma-1, oma-2, paa-1, pab-1, pab-2, pabp-2, pap-1, pap-2, pap-3, par-5, patr-1, pcf-11, pes-4, pfs-2, phf-5, pie-1, plrg-1, pmlr-1, pnn-1, pos-1, pph-1, pqbp-1.1, prcc-1, pro-1, prp-17, prp-18, prp-19, prp-21, prp-3, prp-31, prp-38, prp-4, prp-40, prp-6, prp-8, prp-9, ptb-1, rae-1, rbm-17, rbm-22, rbm-25, rbm-26, rbm-42, rbm-5, rbm-7, rbmx-2, rbpl-1, repo-1, rha-1, rha-2, rnf-113, rnp-2, rnp-3, rnp-4, rnp-5, rnp-6, rnp-7, rpb-10, rpb-11, rpb-12, rpb-2, rpb-3, rpb-4, rpb-5, rpb-6, rpb-7, rpb-8, rpb-9, rpl-10L, rpl-10a, rpl-11.2, rpl-12, rpl-13, rpl-13A, rpl-14, rpl-15, rpl-17, rpl-18, rpl-18A, rpl-19, rpl-21, rpl-22, rpl-23, rpl-23A.2, rpl-24, rpl-26, rpl-27, rpl-27A, rpl-28, rpl-29, rpl-3, rpl-30, rpl-31, rpl-32, rpl-35, rpl-35A, rpl-36, rpl-36A, rpl-37.1, rpl-37A, rpl-38, rpl-39, rpl-4, rpl-5, rpl-6, rpl-7, rpl-7A, rpl-8, rpl-9, rplp-0, rplp-1, rplp-2.1, rps-10, rps-11, rps-12, rps-13, rps-14, rps-15, rps-15A, rps-16, rps-17, rps-18, rps-19, rps-2, rps-20, rps-21, rps-23, rps-24, rps-25, rps-26, rps-27, rps-28, rps-29, rps-3, rps-3A, rps-4, rps-5, rps-6, rps-7, rps-8, rps-9, rpsa-1, rsp-2, rsp-3, rsp-4, rsp-5, rsp-6, rsp-7, rsp-8, rsr-1, sacy-1, sap-140, sap-49, sde-2, sel-13, sftb-1, sftb-2, sig-7, skih-2, skp-1, sluh-7, smg-2, smg-3, smg-4, smg-7, smg-8, smg-9, smi-1, smu-1, smu-2, snr-1, snr-2, snr-3, snr-4, snr-5, snr-6, snr-7, snrp-200, snrp-3, snrp-40.1, snu-13, snu-23, spe-57, spt-5, sqd-1, srrt-1, suf-1, sur-6, sut-6, swd-2.2, syf-1, syf-2, syf-3, symk-1, tag-65, tag-72, tass-1, tcer-1, teg-4, tgs-1, thoc-1, thoc-2, thoc-3, thoc-5, thoc-7, toe-1, tofu-2, ttc-37, uaf-1, uaf-2, ubl-5, ubq-1, ubq-2, ulp-1, utp-11, utp-14, utp-20, wbp-11, wbp-4, wdr-12, wdr-46, xpb-1, xpd-1, xrn-1, yju-2, ythc-2